Disease: Angiotensin I-Converting Enzyme, Benign Serum Increase
Species: Mus musculus
Database: Rat Genome Database disease ontology annotations
Identifier: DOID:9008705
Parent terms: is a inherited metabolic disorder
Evidence codes: ISO sequence orthology

Genes annotated directly (1):
- Ace (angiotensin I converting enzyme): ISO from ClinVar PMID:25741868
